AGORA2 Eggerthella lenta CC75D52: Vitamin B2 metabolism
Organism: Eggerthella lenta CC75D52
4 reactions and 8 genes.

1. GTP diphosphokinase (GTPDPK), EC 2.7.6.5
   ATP + GTP => AMP + Guanosine 3-diphosphate 5-triphosphate + H+  (cytosol)
   Genes: (Eggerthella_lenta_CC75D52.CDS.1169 or Eggerthella_lenta_CC75D52.CDS.1169_CDS) or (Eggerthella_lenta_CC75D52.CDS.1952_CDS or Eggerthella_lenta_CC75D52.CDS.1952)

2. 5-Nucleotidase (dTMP) (NTD5_a), EC 3.1.3.35, 3.1.3.5, 3.1.3.89
   H2O + NMN => phosphate + N-Ribosylnicotinamide  (cytosol)
   Genes: Eggerthella_lenta_CC75D52.CDS.1981 or Eggerthella_lenta_CC75D52.CDS.1981_CDS

3. Riboflavin Kinase (RBFK), EC 2.7.1.26
   ATP + Riboflavin => ADP + FMN + H+  (cytosol)
   Genes: (Eggerthella_lenta_CC75D52.CDS.2702_CDS or Eggerthella_lenta_CC75D52.CDS.2702) and (Eggerthella_lenta_CC75D52.CDS.2702 or Eggerthella_lenta_CC75D52.CDS.2702_CDS)

4. FMN Adenylyltransferase (FMNAT), EC 2.7.7.2
   ATP + FMN + H+ => FAD + Diphosphate  (cytosol)
   Genes: (Eggerthella_lenta_CC75D52.CDS.2702 or Eggerthella_lenta_CC75D52.CDS.2702_CDS) and (Eggerthella_lenta_CC75D52.CDS.2702 or Eggerthella_lenta_CC75D52.CDS.2702_CDS)